# Lutibacter profundi LP1

Carbohydrate-active enzymes of this genome, by CAZy family (locus or protein name [GenBank protein]).
Taxonomy ID: 1622118
Lineage: cellular organisms; Bacteria; Pseudomonadati; FCB group; Bacteroidota/Chlorobiota group; Bacteroidota; Flavobacteriia; Flavobacteriales; Flavobacteriaceae; Lutibacter
Glycoside Hydrolases (GH) in 18 proteins; GlycosylTransferases (GT) in 43 proteins; Carbohydrate Esterases (CE) in 3 proteins; Carbohydrate-Binding Modules (CBM) in 5 proteins

GH3
  Lupro_12915 [AMC12106.1]
  Lupro_05335 [AMC10702.1]
GH13
  Lupro_12235 [AMC11983.1]
  Lupro_04465 [AMC10538.1]
  Lupro_02015 [AMC10097.1]
  Lupro_01725 [AMC10051.1]
  Lupro_12220 [AMC11980.1]
GH20
  Lupro_10320 [AMC11636.1]
  Lupro_05250 [AMC10685.1]
GH23
  Lupro_00485 [AMC09829.1]
GH23+CBM50+CBM50
  Lupro_08335 [AMC11261.1]
GH31
  Lupro_12230 [AMC11982.1]
GH63
  Lupro_01735 [AMC10053.1]
GH65
  Lupro_12215 [AMC11979.1]
  Lupro_07220 [AMC11050.1]
GH73+CBM50
  Lupro_11420 [AMC11836.1]
GH171
  Lupro_03730 [AMC10414.1]
GT1
  Lupro_09915 [AMC12241.1]
GT2
  Lupro_03940 [AMC10454.1]
  Lupro_09885 [AMC11556.1]
  Lupro_08135 [AMC11225.1]
  Lupro_03510 [AMC10372.1]
  Lupro_02225 [AMC10135.1]
  Lupro_00610 [AMC09853.1]
  Lupro_00620 [AMC09855.1]
  Lupro_02260 [AMC10142.1]
  Lupro_02305 [AMC10151.1]
  Lupro_00225 [AMC09783.1]
  Lupro_06215 [AMC10861.1]
  Lupro_05350 [AMC10705.1]
  Lupro_06225 [AMC10863.1]
  Lupro_02265 [AMC10143.1]
  Lupro_05910 [AMC10803.1]
  Lupro_06185 [AMC10855.1]
  Lupro_12425 [AMC12016.1]
GT4
  Lupro_12965 [AMC12115.1]
  Lupro_02270 [AMC10144.1]
  Lupro_02255 [AMC10141.1]
  Lupro_06200 [AMC10858.1]
  Lupro_05175 [AMC10670.1]
  Lupro_02235 [AMC10137.1]
  Lupro_00990 [AMC09917.1]
  Lupro_05345 [AMC10704.1]
  Lupro_06180 [AMC10854.1]
  Lupro_02245 [AMC10139.1]
GT5
  Lupro_08100 (fragment) [AMC11218.1]
GT9
  Lupro_09620 [AMC12237.1]
GT19
  Lupro_05745 [AMC10772.1]
GT28
  Lupro_11015 [AMC11766.1]
GT30
  Lupro_07320 [AMC11067.1]
GT51
  Lupro_08355 [AMC11265.1]
  Lupro_08680 [AMC11326.1]
GT119
  Lupro_11245 [AMC12254.1]
  Lupro_11010 [AMC11765.1]
GT122
  Lupro_06190 [AMC10856.1]
GTnc
  Lupro_02300 [AMC10150.1]
  Lupro_01620 [AMC10032.1]
  Lupro_02315 [AMC10153.1]
  Lupro_12970 [AMC12116.1]
  Lupro_00765 [AMC09879.1]
CE4
  Lupro_10410 [AMC11653.1]
CE11
  Lupro_01660 [AMC10039.1]
CE14
  Lupro_01285 [AMC09972.1]
CBM50+CBM50+CBM50
  Lupro_11535 [AMC11856.1]
CBM98+CBM48+GH13
  Lupro_12180 [AMC11972.1]